Organism: Anthoceros agrestis
Source: MapMan bin assignment (PLAZA 5.0)

Genes assigned to this bin (1):
- AagrBONN_evm.TU.Sc2ySwM_117.149

MapMan bin: Protein modification > targeting peptide maturation > mitochondrion > IMP inner mitochondrial membrane signal peptidase heterodimer > component IMP2
Identifier: 18.11.2.1.2
Parent bin: Protein modification > targeting peptide maturation > mitochondrion > IMP inner mitochondrial membrane signal peptidase heterodimer
